Nitrogen metabolism in Drosophila simulans

Class: Energy metabolism. Proteins placed by automatic annotation (unreviewed entries).

Member: glutamate synthase (NADH) (EC 1.4.1.14). Genes: Dsim\GD12441 (Dsim_GD12441, B4QMY8)
  2 L-glutamate + NAD(+) = L-glutamine + 2-oxoglutarate + NADH + H(+) [RHEA:13753]
